# Carbon fixation pathways in prokaryotes - Paraburkholderia graminis
KEGG pathway pgp00720
Organism: Paraburkholderia graminis (Prokaryotes > Bacteria > Betaproteobacteria > Paraburkholderia)
The steps and any description are KEGG's general ones. This genome's genes are matched to them by orthology.
Class: Metabolism > Energy metabolism

Carbon fixation is an important pathway for autotrophs living in various environments. Plants and cyanobacteria fix CO2 as organic compounds using solar energy mainly by the reductive pentose phosphate cycle (also called Calvin cycle, Calvin-Benson cycle, or Calvin-Benson-Bassham cycle). There are, at least, five additional carbon fixation pathways known to exist in autotrophic bacteria and archaea, which differ in reducing compounds, energy source, and oxygen sensitivity of enzymes. (i) The reductive citric acid cycle (Arnon-Buchanan cycle) is found in microaerophiles and anaerobes, such as green sulfur bacteria. In one complete turn of this cycle, four molecules of CO2 are fixed by the enzymes that are sensitive to oxygen, resulting in the production of one molecule of oxaloacetate, which is itself an intermediate of the cycle. (ii) The reductive acetyl-CoA pathway (Wood-Ljungdahl pathway) is found in strictly anaerobic bacteria and archaea (Proteobacteria, Planctomycetes, Spirochaetes, and Euryarchaeota), some of which are methane-forming. A bifunctional enzyme, carbon monoxide dehydrogenase/acetyl-CoA synthase, catalyzes the reactions from CO2 to CO and from CO2 to a methyl group, and then to generate acetyl-CoA. (iii) The 3-hydroxypropionate bicycle is found in some green non-sulphur bacteria of the family Chloroflexaceae. In one complete turn of this bicycle, three molecules of bicarbonate are converted into one molecule of pyruvate. In addition, this bicycle provides the secondary benefit of useful intermediates for biosynthesis: acetyl-CoA, glyoxylate, and succinyl-CoA. (iv) The hydroxypropionate-hydroxybutyrate cycle is found in aerobic Crenarchaeota, Acidianus, Metallosphaera, and Sulfolobales. Some of the intermediates and the carboxylation reactions are the same as in the 3-hydroxypropionate bicycle. One complete turn of this cycle generates two molecules of acetyl-CoA, one of which is reutilized in the the cycle and the other is removed for cell material biosynthesis. (v) The dicarboxylate-hydroxybutyrate cycle was named after its intermediates: succinate (a kind of dicarboxylate) and hydroxybutyrate. This cycle has been found only in Ignicoccus hospitals, a strictly anaerobic hyperthermophilic archaea. Recent genome study suggests that this cycle may exist in Desulfurococcales (to which Ignicoccus belongs) and Thermoproteales (a taxon close to the origin of archaea). The first half of the cycle, from acetyl-CoA to succinate-CoA, corresponds to the reductive citric acid cycle and the latter half of the cycle, from succinate-CoA to two molecules of acetyl-CoA, corresponds to the hydroxypropionate-hydroxybutyrate cycle.

## Phosphate acetyltransferase-acetate kinase pathway, acetyl-CoA => acetate (module M00579, complete in this genome)
1) Acetyl-CoA <=> Acetyl phosphate. Acetyl-CoA + Orthophosphate <=> CoA + Acetyl phosphate (R00230, EC 2.3.1.8). Catalysed by phosphate acetyltransferase: CUJ91_25260.
2) Acetyl phosphate <=> Acetate. ATP + Acetate <=> ADP + Acetyl phosphate (R00315, EC 2.7.2.1). Catalysed by acetate kinase: CUJ91_23305, CUJ91_25265.

## Reductive citrate cycle (Arnon-Buchanan cycle) (module M00173, partly present)
1) Acetyl-CoA => Pyruvate. Reaction R01196 or R10866. No gene is listed for this step.
2) Pyruvate => Phosphoenolpyruvate. ATP + Pyruvate + H2O <=> AMP + Phosphoenolpyruvate + Orthophosphate (R00199, EC 2.7.9.2). Catalysed by pyruvate, water dikinase: CUJ91_10170.
3) Phosphoenolpyruvate => Oxaloacetate. Orthophosphate + Oxaloacetate <=> H2O + Phosphoenolpyruvate + CO2 (R00345, EC 4.1.1.31). Catalysed by phosphoenolpyruvate carboxylase: CUJ91_04265.
4) Oxaloacetate => (S)-Malate. (S)-Malate + NAD+ <=> Oxaloacetate + NADH + H+ (R00342, EC 1.1.1.37). Catalysed by malate dehydrogenase: CUJ91_30560.
5) (S)-Malate <=> Fumarate. (S)-Malate <=> Fumarate + H2O (R01082, EC 4.2.1.2). Catalysed by fumarate hydratase, class I: CUJ91_06260; fumarate hydratase, class II: fumC (CUJ91_13190).
6) Fumarate <=> Succinate. Quinone + Succinate <=> Hydroquinone + Fumarate (R02164, EC 1.3.5.1). Catalysed by succinate dehydrogenase flavoprotein subunit: CUJ91_18550, CUJ91_30580; succinate dehydrogenase iron-sulfur subunit: sdhB (CUJ91_18545), sdhB (CUJ91_30585); succinate dehydrogenase cytochrome b subunit: sdhC (CUJ91_18560), sdhC (CUJ91_30570); succinate dehydrogenase membrane anchor subunit: sdhD (CUJ91_18555), sdhD (CUJ91_30575).
7) Succinate => Succinyl-CoA. ATP + Succinate + CoA <=> ADP + Orthophosphate + Succinyl-CoA (R00405, EC 6.2.1.5). Catalysed by succinyl-CoA synthetase alpha subunit: CUJ91_14860; succinyl-CoA synthetase beta subunit: CUJ91_14865.
8) Succinyl-CoA => 2-Oxoglutarate. Reaction R01197. No gene is listed for this step.
9) 2-Oxoglutarate => Isocitrate. Isocitrate + NADP+ <=> 2-Oxoglutarate + CO2 + NADPH + H+ (R00267, EC 1.1.1.42). Catalysed by isocitrate dehydrogenase: CUJ91_14240, CUJ91_29000.
10) Isocitrate => cis-Aconitate. Isocitrate <=> cis-Aconitate + H2O (R01900, EC 4.2.1.3). Catalysed by aconitate hydratase A / 2-methylisocitrate dehydratase: acnA (CUJ91_30535).
11) cis-Aconitate => Citrate. Citrate <=> cis-Aconitate + H2O (R01325, EC 4.2.1.3). Catalysed by aconitate hydratase A / 2-methylisocitrate dehydratase: acnA.
12) Citrate => (3S)-Citryl-CoA. Reaction R01322. No gene is listed for this step.
13) (3S)-Citryl-CoA => Oxaloacetate + Acetyl-CoA. Reaction R00354. No gene is listed for this step.

## Further reactions
Acetyl-CoA => Malonyl-CoA. ATP + Acetyl-CoA + HCO3- <=> ADP + Orthophosphate + Malonyl-CoA (R00742, EC 6.4.1.2). Catalysed by acetyl-CoA carboxylase, biotin carboxylase subunit: accC (CUJ91_15490); acetyl-CoA carboxylase carboxyl transferase subunit alpha: CUJ91_11260; acetyl-CoA carboxylase carboxyl transferase subunit beta: CUJ91_30805; acetyl-CoA carboxylase biotin carboxyl carrier protein: CUJ91_15485.
3-Methylfumaryl-CoA => (3S)-Citramalyl-CoA. 3-Methylfumaryl-CoA + H2O <=> (3S)-Citramalyl-CoA (R09282, EC 4.2.1.153). Catalysed by 3-methylfumaryl-CoA hydratase: CUJ91_18845.
Acetoacetyl-CoA => Acetyl-CoA. 2 Acetyl-CoA <=> CoA + Acetoacetyl-CoA (R00238, EC 2.3.1.9). Catalysed by acetyl-CoA C-acetyltransferase: CUJ91_01295, CUJ91_08195, CUJ91_08220, CUJ91_09895, CUJ91_21010.
10-Formyltetrahydrofolate => 5,10-Methenyltetrahydrofolate. 5,10-Methenyltetrahydrofolate + H2O <=> 10-Formyltetrahydrofolate + H+ (R01655, EC 3.5.4.9). Catalysed by methylenetetrahydrofolate dehydrogenase (NADP+) / methenyltetrahydrofolate cyclohydrolase: CUJ91_11710.
5,10-Methenyltetrahydrofolate => 5,10-Methylenetetrahydrofolate. 5,10-Methylenetetrahydrofolate + NADP+ <=> 5,10-Methenyltetrahydrofolate + NADPH (R01220, EC 1.5.1.5). Catalysed by methylenetetrahydrofolate dehydrogenase (NADP+) / methenyltetrahydrofolate cyclohydrolase: CUJ91_11710.
5,10-Methylenetetrahydrofolate => 5-Methyltetrahydrofolate. 5-Methyltetrahydrofolate + NAD+ <=> 5,10-Methylenetetrahydrofolate + NADH + H+ (R07168, EC 1.5.1.54). Catalysed by methylenetetrahydrofolate reductase (NADH): metF (CUJ91_17020).
Acetate => Acetyl-CoA. ATP + Acetate + CoA <=> AMP + Diphosphate + Acetyl-CoA (R00235, EC 6.2.1.1). Catalysed by acetyl-CoA synthetase: acs (CUJ91_06270), CUJ91_22070.

## Modules complete in this genome
Phosphate acetyltransferase-acetate kinase pathway, acetyl-CoA => acetate (M00579)
